Regulon: maker-scaffold04558-snap-gene-0.13 targets (part 7 of 16)
Species: Castanea mollissima
Database: PlantRegMap

Genes with the motif in their promoter, continued:
g45603, g45611, g4562, g45624, g45625, g45633, g45634, g45635, g45638, g45640, g45643, g45653, g45676, g45688, g45690, g45695, g4571, g45717, g45724, g45733, g45738, g45740, g45742, g45758, g4576,
g45770, g45771, g45772, g45773, g45780, g45781, g45782, g45783, g45786, g4581, g45811, g4582, g45823, g45826, g45837, g45868, g45877, g45879, g45889, g45891, g45892, g459, g4590, g45903, g45914,
g45929, g4594, g45940, g45945, g45948, g45950, g4596, g45963, g45975, g45976, g45980, g45984, g45990, g45995, g45999, g46, g4600, g46013, g46018, g46019, g46024, g46041, g46042, g46053, g46057,
g46075, g46076, g46078, g46085, g46087, g46089, g4610, g46101, g46103, g46116, g46121, g46127, g46133, g46140, g46152, g46157, g46162, g46166, g46167, g46187, g4619, g46193, g46208, g46210, g46212,
g46213, g46215, g46216, g46219, g4622, g46220, g46228, g46229, g46244, g46261, g46276, g46277, g46292, g46300, g46307, g46321, g46328, g46334, g46336, g4634, g46340, g46349, g46356, g46364, g46376,
g46379, g46384, g4639, g46390, g46407, g4641, g46410, g46418, g4642, g46420, g46427, g46429, g46430, g46432, g46435, g46436, g46441, g4646, g46465, g4647, g46472, g46474, g46478, g46480, g46499,
g465, g4650, g46503, g4651, g46512, g46523, g46534, g4655, g46563, g46572, g46576, g46579, g46588, g46592, g46604, g46617, g46619, g4662, g46621, g46628, g46636, g46651, g46653, g46660, g46674,
g46680, g46687, g46688, g4669, g46691, g46692, g46713, g46722, g46724, g46726, g4674, g46746, g46761, g46767, g46769, g4677, g46775, g46782, g46786, g46787, g46798, g46806, g46807, g46828, g46832,
g46836, g46837, g46840, g46848, g46852, g4686, g46874, g46880, g4689, g46893, g46906, g46908, g46915, g46916, g46935, g46951, g46954, g46969, g46973, g46976, g46979, g4698, g46992, g47, g470,
g47000, g47001, g47004, g47006, g47008, g47011, g47013, g47020, g47024, g47042, g47047, g47051, g47054, g47057, g47076, g47084, g47085, g47091, g47096, g47104, g47123, g47124, g4714, g47145, g47155,
g47159, g47167, g47168, g4717, g47170, g47171, g47177, g47179, g47181, g47188, g47189, g47195, g47198, g47199, g472, g47205, g47207, g47211, g47214, g47217, g47218, g47224, g4723, g47255, g4726,
g47266, g47267, g47270, g47274, g47280, g47282, g47284, g47286, g47287, g47303, g47309, g47312, g47316, g47321, g47346, g47349, g4735, g47359, g47361, g47377, g47382, g47383, g47386, g47404, g47405,
g47407, g47410, g47413, g47415, g4742, g47421, g4743, g47455, g47475, g4748, g47489, g47499, g475, g4750, g47505, g47511, g47520, g47524, g47529, g4753, g47535, g47536, g47538, g47548, g47551,
g47554, g47560, g47577, g47584, g47592, g47602, g47604, g47622, g47623, g47631, g47636, g47641, g47642, g47650, g47651, g47652, g4766, g47660, g47661, g47662, g47663, g47666, g47669, g47677, g47680,
g47692, g47701, g47713, g47715, g47716, g47720, g47728, g47730, g47735, g47748, g4775, g47757, g47760, g47766, g47768, g47770, g47774, g47776, g4778, g47781, g47785, g47807, g47812, g47813, g47816,
g47826, g47832, g47834, g47843, g4786, g47881, g47887, g47895, g47898, g47899, g47913, g47929, g47937, g47938, g47948, g47949, g47950, g47951, g47953, g47958, g4796, g47963, g47972, g47973, g47980,
g47998, g48002, g48016, g48031, g48041, g48046, g48067, g48084, g4809, g48090, g48092, g48096, g48100, g48114, g4812, g48126, g48129, g48130, g48145, g4815, g48160, g48161, g48163, g48167, g4817,
g48170, g48178, g48186, g48200, g48202, g48209, g4821, g48210, g48212, g48213, g48217, g48228, g48229, g48240, g48255, g48258, g48260, g4830, g48309, g48311, g48318, g4832, g48326, g48328, g48335,
g48336, g48344, g48345, g48357, g48363, g48365, g48366, g48371, g48379, g48380, g48382, g48387, g48397, g48402, g48404, g48409, g48414, g48419, g48452, g48456, g48458, g4847, g48470, g48471, g48478,
g4848, g48483, g48498, g48501, g48507, g48509, g4851, g48511, g48514, g48515, g48521, g48522, g48523, g48524, g48529, g48546, g48551, g48554, g48561, g48566, g48569, g48585, g48587, g48588, g48607,
g48608, g48613, g48629, g4863, g48635, g48638, g4864, g48646, g48648, g48663, g48669, g4867, g48675, g48676, g48677, g48682, g48683, g48698, g487, g48704, g4871, g48715, g48725, g48734, g4874,
g48741, g48748, g4875, g48752, g48761, g48769, g48771, g48784, g48786, g48790, g48801, g48802, g48807, g48816, g48819, g48835, g48837, g48841, g48851, g48852, g48856, g48861, g48862, g48867, g48887,
g48892, g48893, g48894, g48896, g48899, g48908, g48916, g48922, g48932, g48948, g48967, g48973, g48992, g48993, g4900, g49001, g49003, g49007, g49009, g49010, g49012, g49014, g49017, g49018, g49019,
g49025, g49030, g49034, g49036, g49039, g49049, g49062, g49063, g49064, g49066, g49069, g49078, g49087, g49095, g49112, g49115, g49121, g49126, g49132, g49140, g4915, g49153, g49154, g49158, g49160,
g49163, g49174, g49175, g49177, g49178, g4918, g49181, g49185, g49192, g49197, g49198, g49199, g49201, g49211, g49217, g49218, g49221, g49227, g49229, g49230, g49235, g49253, g49265, g49269, g49279,
g49293, g49299, g49300, g49301, g49303, g49309, g49313, g49329, g49333, g49335, g49337, g49341, g49347, g49351, g49353, g49356, g49362, g49363, g49371, g49402, g49406, g49407, g49408, g49413, g49418,
g49419, g49437, g4944, g49444, g49449, g49454, g49455, g49466, g4947, g49470, g49480, g49481, g4949, g49494, g49505, g49506, g49511, g49517, g49518, g49527, g49528, g49529, g49533, g49538, g49541,
g49542, g49545, g49553, g49559, g4958, g4960, g49610, g49623, g49625, g49626, g49627, g49633, g49640, g49642, g49643, g49649, g49652, g49687, g49694, g49699, g49708, g49709, g4971, g49716, g49717,
g49718, g49723, g4973, g49735, g49737, g49745, g49749, g4975, g49750, g49753, g49757, g49763, g49766, g49774, g49782, g49784, g49785, g49787, g4979, g49795, g49799, g4980, g49801, g49809, g49810,
g49811, g4982, g49833, g49834, g49837, g4984, g49853, g49862, g49865, g49866, g49867, g49871, g49872, g49876, g49880, g49881, g49884, g49893, g49894, g49902, g49906, g49907, g49922, g4993, g49930,
g49931, g49932, g49937, g4994, g49947, g49955, g49957, g49959, g49964, g49971, g49974, g49975, g49992, g49995, g49997, g50003, g50007, g50012, g50018, g50019, g50034, g50035, g50045, g50051, g50053,
g50058, g50065, g50069, g50070, g50075, g5008, g50083, g50087, g50096, g50098, g50101, g50103, g50104, g50107, g50109, g50110, g50128, g50136, g50147, g50151, g50157, g50172, g5018, g50183, g50185,
g50188, g5019, g50196, g50197, g50205, g50207, g50211, g50212, g50213, g50225, g50228, g50236, g50246, g50249, g50250, g50255, g5026, g50263, g50265, g5027, g50272, g5028, g50291, g50308, g50326,
g50328, g50333, g50341, g5035, g50368, g50369, g50372, g50375, g50390, g50392, g50394, g50418, g50429, g50433, g50440, g50452, g50455, g5047, g50480, g50481, g50488, g50492, g50496, g50497, g50498,
g505, g50507, g50509, g50512, g50516, g50522, g50524, g50536, g50547, g50550, g50552, g50553, g50554, g50568, g50572, g50574, g50579, g5058, g50580, g50588, g5059, g50591, g50592, g50597, g5060,
g50602, g50603, g50604, g50607, g50609, g5061, g50611, g50638, g50649, g50655, g50656, g50665, g50666, g50670, g50671, g50681, g50686, g5069, g50695, g507, g50703, g50709, g50712, g50719, g5072,
g50725, g50729, g50738, g50739, g50747, g50749, g5075, g50751, g50756, g50758, g50762, g5077, g50773, g5078, g50782, g50788, g5079, g50794, g50805, g50806, g50811, g50818, g50819, g50822, g50824,
g50825, g50827, g50839, g50846, g50849, g50850, g50851, g50853, g50854, g50855, g50859, g50863, g50868, g50878, g50883, g50885, g50897, g50905, g50916, g5092, g50920, g5093, g50934, g50941, g5095,
g50955, g50959, g50960, g50962, g50982, g50983, g50984, g50989, g50990, g51004, g51005, g51020, g51024, g51032, g51045, g51046, g51049, g5105, g51053, g51058, g51062, g51063, g51067, g51079, g51082,
g51085, g51086, g51088, g51099, g51106, g51107, g51123, g51133, g51151, g51167, g51177, g51186, g5119, g51190, g51195, g51196, g51198, g51199, g51201, g51202, g51204, g51213, g51215, g51218, g51222,
g51226, g51233, g51247, g51250, g51257, g51258, g51262, g51268, g51271, g51276, g51279, g51283, g51285, g51289, g51293, g51307, g51309, g51312, g51325, g51344, g51348, g5135, g51354, g51361, g51364,
g51376, g51380, g51386, g51393, g51397, g51423, g51425, g51428, g5143, g51430, g51437, g51448, g51451, g51454, g51455, g51461, g51462, g5148, g51485, g51486, g5149, g51492, g515, g5150, g51502,
g51504, g51513, g51518, g51521, g51524, g51530, g51538, g51541, g51550, g51552, g51553, g51554, g51559, g51560, g51561, g51567, g5157, g51571, g51574, g51575, g51580, g51588, g51589, g51596, g51599,
g51605, g51619, g51633, g51634, g51638, g51642, g51643, g51650, g51656, g51664, g51669, g51672, g51673, g51680, g51685, g51689, g51694, g51696, g51698, g51700, g51701, g51703, g51706, g51721, g51727,
g51739, g51744, g51759, g5176, g51771, g51775, g51779, g5178, g51789, g51794, g51801, g51805, g51807, g51813, g51830, g51836, g51848, g51859, g51866, g51870, g51871, g51873, g51876, g51884, g51885,
g5189, g51901, g51902, g51908, g51911, g51931, g51932, g51939, g51943, g51945, g51960, g51966, g51972, g51976, g51978, g51993, g52000, g52014, g52015, g52017, g5202, g52020, g52039, g52041, g52062,
g52070, g52073, g52081, g5209, g52099, g52104, g52105, g52115, g52117, g52123, g52140, g52142, g52144, g52148, g52153, g52154, g52157, g52160, g52162, g52172, g52187, g52195, g52198, g5220, g52208,
g5221, g52216, g52222, g52224, g52225, g52227, g52228, g52235, g52238, g52257, g52266, g52268, g52288, g52291, g52296, g523, g52300, g52301, g52302, g52311, g52316, g5233, g52336, g52337, g52344,
g52353, g52354, g52356, g52361, g52373, g52376, g52377, g52379, g52380, g52383, g5239, g52391, g52392, g52399, g5240, g52400, g52417, g52431, g52433, g52438, g52446, g52447, g52448, g52454, g52456,
g52457, g52463, g52465, g52475, g52485, g52488, g52494, g52496, g5250, g52502, g52505, g52506, g52511, g52513, g52514, g52516, g52522, g52525, g52532, g52535, g52537, g52546, g52549, g5255, g52571,
g52580, g52593, g52599, g52602, g52608, g52619, g52626, g52629, g52630, g52631, g52635, g52638, g52643, g52649, g5265, g52650, g52656, g52661, g52666, g52673, g52677, g52678, g5268, g52687, g52688,
g5269, g52691, g527, g52700, g52702, g52705, g52711, g52712, g52713, g52716, g5272, g52723, g52724, g52728, g52735, g52744, g52746, g52747, g52759, g52766, g52768, g52770, g5278, g52780, g52782,
g52790, g52791, g52799, g528, g52807, g52808, g52809, g52819, g52821, g5283, g52838, g5284, g52841, g52845, g52849, g52863, g52873, g52882, g52883, g52887, g52890, g52898, g5290, g52900, g52908,
g52910, g52916, g52922, g52925, g5294, g52943, g52953, g52963, g52964, g52974, g52977, g52978, g52983, g52987, g52995, g52999, g530, g53001, g53007, g53010, g53022, g53029, g53030, g53031, g53032,
g53035, g53048, g53049, g5305, g53050, g53057, g5306, g53060, g53065, g53072, g53074, g53077, g5308, g53080, g53081, g5309, g53090, g53105, g53107, g5311, g53110, g53127, g53131, g53133, g53134,
g53152, g53153, g53154, g53159, g53161, g53166, g53167, g5317, g53170, g53176, g53178, g53182, g53184, g53185, g53188, g53201, g5321, g53219, g53224, g53225, g53226, g53234, g53235, g53239, g53243,
g53249, g53253, g53256, g53259, g53260, g53264, g53266, g53269, g53276, g53281, g53301, g53304, g53311, g5332, g53327, g5333, g53337, g53356, g53360, g53364, g5337, g53373, g53374, g53377, g53392,
g53397, g53401, g53403, g53425, g53436, g53438, g53458, g53463, g5347, g53476, g53479, g5348, g53480, g53482, g53485, g53487, g5349, g53491, g53497, g53504, g53513, g53514, g53518, g53519, g53532,
g53536, g53539, g53540, g53541, g53542, g5355, g53553, g5356, g53565, g53574, g53575, g53579, g5359, g53599, g53600, g53605, g53611, g53615, g53624, g53633, g53635, g53637, g53647, g53649, g5366,
g53664, g53668, g53671, g53675, g53676, g5368, g53693, g53702, g53704, g53709, g53721, g53727, g5373, g53736, g53737, g5374, g53740, g53742, g53750, g53752, g53755, g53760, g53762, g53774, g5380,
g53802, g53814, g53820, g53822, g53826, g53834, g53838, g53844, g53848, g53850, g53851, g53853, g53860, g53871, g53883, g5390, g53901, g53903, g53908, g53909, g53910, g53916, g53924, g53926, g5394,
g53943, g53949, g53954, g5396, g5397, g53973, g53974, g53979, g53980, g5399, g53992, g53993, g53997, g54005, g54009, g54014, g54019, g54032, g54063, g5407, g54073, g54080, g54083, g54090, g54091,
g54094, g54097, g541, g54102, g54120, g54121, g54123, g54127, g54135, g54139, g54157, g54159, g54162, g54167, g54168, g54172, g54174, g54184, g5419, g54198, g54201, g54202, g54207, g54208, g54217,
g54220, g54221, g54225, g54229, g54236, g54237, g54238, g54253, g54256, g54264, g54265, g5427, g54272, g54277, g54286, g54288, g54292, g54294, g54296, g54301, g54304, g54308, g54310, g54316, g54317,
g5432, g54333, g54339, g54344, g54358, g54363, g54364, g54383, g54384, g54386, g54387, g54397, g544, g54404, g54408, g54417, g54429, g54436, g5445, g54450, g54454, g54455, g54458, g5446, g54465,
g54468, g54469, g5447, g54472, g54477, g54483, g54484, g5449, g54491, g54492, g54493, g54495, g54501, g54504, g54505, g54517, g54521, g54539, g54554, g54555, g54559, g5456, g54565, g54573, g54574,
g54582, g54584, g54588, g54589, g54592, g54593, g54595, g54599, g54609, g5461, g54610, g5462, g54623, g54625, g5463, g54631, g54642, g54651, g54653, g5466, g54660, g54662, g54665, g54667, g54668,
g54671, g54672, g54678, g5468, g54685, g54688, g54690, g54694, g547, g5470, g54705, g54710, g54726, g54729, g54731, g54732, g54734, g54744, g54750, g54755, g54763, g54774, g5479, g54793, g54795,
g5480, g54803, g54810, g54818, g54820, g54822, g5483, g54832, g54835, g5484, g54840, g54843, g54850, g54859, g54874, g54876, g54878, g54879, g5488, g54886, g54887, g5489, g549, g54904, g54908,
g54910, g5492, g54926, g54928, g54929, g54938, g54939, g54945, g54952, g5496, g54962, g54964, g54965, g5497, g54972, g54975, g54988, g54989, g54993, g55005, g55014, g55015, g55020, g55021, g55043,
g55049, g55061, g55069, g55074, g55078, g55086, g55087, g5509, g55097, g551, g55118, g55124, g55125, g55126, g55132, g55143, g55145, g55154, g55159, g55163, g55169, g55173, g55176, g55179, g5518,
g55183, g5519, g55198, g55221, g55234, g55235, g55237, g55238, g55242, g55243, g55246, g55248, g55252, g55258, g5526, g5527, g55282, g55284, g55285, g55289, g55291, g55292, g55293, g55299, g553,
g55301, g55308, g55317, g55322, g55329, g5533, g55338, g5534, g55352, g55363, g55366, g55374, g55378, g55386, g55389, g55390, g55392, g55396, g55398, g55409, g55410, g55416, g55418, g55419, g55422,
g55424, g55448, g55451, g55452, g55460, g55461, g55463, g55468, g55469, g55470, g55475, g55490, g55491, g555, g55500, g55515, g55527, g55531, g55536, g55539, g55544, g55545, g55546, g5555, g55559,
g55560, g55561, g55566, g55572, g55581, g55585, g55587, g55590, g55591, g5560, g55625, g5564, g55644, g55646, g55648, g55655, g55658, g5566, g55662, g55673, g55682, g55686, g55692, g557, g55700,
g55701, g55705, g55707, g5572, g55722, g55724, g55730, g55734, g55735, g55742, g55745, g55748, g55752, g55765, g55770, g55771, g55774, g55776, g55786, g55789, g55804, g55805, g55809, g55813, g5582,
g55823, g55824, g55827, g55828, g55833, g55844, g55848, g55850, g55866, g55867, g55877, g55883, g55888, g55893, g55895, g55897, g55898, g559, g55908, g55910, g55912, g55919, g55931, g55943, g55946,
g55955, g55963, g55966, g55970, g55973, g55975, g55984, g5599, g55995, g55998, g56, g56001, g56019, g56026, g5603, g56042, g56047, g5605, g56051, g56060, g56062, g56071, g56074, g5608, g56082,
g56092, g56093, g56108, g56112, g56117, g56118, g56119, g56123, g56136, g56137, g56138, g5614, g56140, g56149, g56159, g56166, g56171, g56179, g56182, g56183, g56198, g56202, g56205, g56209, g56219,
g56220, g56236, g56239, g56240, g56257, g56270, g56276, g5628, g56283, g56286, g56291, g56292, g56293, g56295, g56299, g563, g56300, g56304, g56307, g56322, g56325, g56327, g56328, g56333, g56341,
g56346, g56353, g56359, g56369, g56382, g56385, g5639, g56390, g56392, g56399, g56401, g56431, g56433, g56435, g56438, g56442, g56447, g56461, g56463, g56466, g56468, g56479, g5648, g56484, g56485,
g56489, g56493, g565, g56504, g56516, g56517, g56518, g56519, g56522, g56527, g56530, g56533, g56536, g56545, g56564, g56571, g56575, g5658, g56584, g56590, g56606, g56622, g56624, g56633, g56640,
g56643, g56652, g56684, g56689, g56696, g56708, g5671, g56714, g56717, g56725, g56732, g56737, g56758, g56759, g56760, g56762, g56766, g56768, g56783, g56786, g56792, g56796, g56798, g5680, g56802,
g56805, g56806, g56807, g56810, g56812, g56823, g56826, g5683, g56834, g56860, g56864, g56870, g56875, g5688, g56886, g5689, g56894, g56895, g56896, g569, g56901, g56907, g56910, g56915, g56923,
g5693, g56935, g5694, g56952, g56966, g56975, g56979, g5698, g56980, g56981, g56984, g56990, g56995, g5700, g57000, g57003, g57013, g57018, g57024, g57034, g57038, g57043, g57051, g5706, g57064,
g57068, g57074, g57092, g57097, g57102, g57106, g57108, g57109, g57112, g57114, g57115, g57116, g57121, g57132, g57133, g57134, g57141, g57143, g57147, g57153, g57154, g57162, g57163, g57164, g5718,
g57183, g57191, g57192, g57198, g57199, g57201, g57206, g57208, g57209, g57214, g57216, g57217, g57218, g5722, g57245, g57253, g57255, g5726, g57266, g57269, g57271, g57280, g57291, g5730, g57302,
g57304, g57306, g5731, g57311, g57312, g57316, g57317, g57328, g5733, g57340, g57343, g57344, g57352, g57356, g57369, g57384, g57386, g57387, g57390, g57392, g57394, g57395, g57396, g574, g5742,
g57422, g57427, g5743, g57437, g57443, g57454, g57461, g57469, g57470, g57472, g57476, g57496, g57497, g575, g57503, g57506, g57508, g57513, g57526, g5753, g57533, g57537, g57538, g57541, g57545,
g57547, g57550, g57559, g57561, g57574, g57575, g57576, g57579, g57582, g57583, g57590, g57598, g57609, g57615, g57619, g5762, g57621, g57643, g57650, g57654, g57662, g57670, g57686, g5769, g57691,
g57696, g577, g57701, g57703, g57711, g57712, g57713, g57715, g57720, g5774, g57756, g57763, g57772, g57773, g57774, g57784, g57787, g57788, g57797, g57808, g57848, g57857, g57862, g5787, g57875,
g57877, g57878, g57881, g57882, g57895, g57902, g57905, g57910, g57914, g57923, g57927, g57929, g57930, g57931, g57935, g57940, g57948, g57950, g57957, g57965, g57966, g57973, g57993, g57996, g57999,
g580, g58013, g58015, g58019, g58039, g58040, g58047, g58048, g58049, g58054, g5806, g58061, g58066, g58076, g58101, g58105, g58109, g58115, g58122, g58133, g58137, g58141, g58142, g58146, g5815,
g58151, g58153, g58158, g58176, g58185, g58186, g58189, g58190, g58204, g58216, g58220, g58222, g58224, g58226, g58229, g58245, g58248, g58252, g58253, g58259, g58261, g58265, g58280, g58285, g58292,
g58298, g58299, g58301, g58302, g58305, g58308, g58318, g58323, g58329, g58332, g58336, g58339, g58347, g58349, g58350, g58358, g58359, g58362, g5837, g58370, g58372, g58374, g58386, g58393, g58395,
g58402, g58404, g58407, g58417, g58419, g58435, g58436, g5844, g58447, g58453, g58455, g58457, g58458, g58463, g58469, g58470, g58475, g58480, g5849, g58491, g58507, g58522, g58523, g58526, g58531,
g58533, g58541, g58545, g58547, g58554, g58556, g58558, g58559, g58560, g58570, g58571, g58577, g58590, g58597, g5861, g58620, g58624, g5863, g58631, g58642, g58643, g58652, g58653, g58654, g58655,
g5866, g58665, g58672, g58684, g58685, g5869, g58697, g58705, g58707, g5871, g58731, g58733, g58734, g58736, g58769, g58775, g58791, g58796, g58801, g58806, g58813, g58819, g58828, g58836, g5884,
g58840, g58849, g58852, g58854, g58855, g5886, g58862, g58869, g58870, g5889, g58894, g589, g58906, g58911, g58912, g58915, g58927, g58932, g58936, g58939, g5894, g58950, g58954, g58957, g58959,
g58971, g58976, g58992, g58993, g5900, g59001, g59004, g59006, g59023, g59031, g59032, g59033, g5904, g59044, g5905, g59064, g59066, g59069, g5907, g59078, g59089, g5911, g59118, g59119, g59121,
g59123, g59126, g59138, g59151, g59153, g59158, g59188, g5920, g59200, g59222, g59223, g59230, g59231, g5924, g59240, g59241, g59242, g59245, g59247, g59253, g59256, g59258, g59263, g59269, g59270,
g5928, g59288, g59294, g59299, g593, g5930, g59300, g5931, g59314, g59319, g59330, g59331, g59344, g59348, g5935, g59351, g59352, g59353, g59360, g59366, g59376, g59378, g5939, g59407, g59408,
g59409, g59416, g5942, g59423, g5943, g59442, g59447, g59453, g59465, g59467, g59473, g59478, g59479, g5948, g59481, g59499, g59505, g59507, g59522, g59525, g59527, g59546, g59547, g59548, g59549,
g59552, g59553, g59555, g5956, g59561, g59562, g59578, g59604, g59612, g59615, g59621, g59624, g59636, g59639, g5964, g59644, g59649, g5965, g59653, g59657, g59667, g59673, g59676, g59677, g59678,
g5968, g59693, g59699, g5970, g59704, g59721, g59722, g5973, g59738, g59740, g59743, g59751, g59755, g59763, g5977, g59780, g59783, g59784, g59788, g5979, g59790, g59791, g59797, g59802, g59807,
g59815, g59817, g59824, g59825, g59826, g59827, g59829, g59846, g59849, g59857, g59868, g59870, g59883, g59888, g59899, g599, g5990, g59906, g59914, g59943, g5995, g59960, g59961, g59964, g5997,
g59975, g59979, g59980, g59984, g59994, g59999, g6, g60006, g60007, g60012, g60013, g6003, g60032, g6004, g60041, g60051, g60054, g60056, g60064, g60077, g60089, g60090, g60107, g60112, g60117,
g6012, g60132, g60146, g60152, g60159, g60160, g60183, g60184, g60185, g60186, g6019, g60202, g60207, g60216, g60249, g60250, g6026, g60261, g6028, g60282, g60283, g60291, g603, g60300, g60302,
g60324, g60328, g60338, g60340, g60345, g60346, g60371, g60372, g60375, g60376, g6038, g60381, g60384, g60388, g60396, g60401, g60402, g60408, g60409, g60414, g60423, g60425, g6043, g60434, g6044,
g60440, g60450, g6046, g60469, g60470, g60476, g6048, g60486, g60488, g60499, g605, g60500, g60533, g60534, g60541, g60556, g60561, g60576, g60577, g60587, g60599, g60603, g60605, g60607, g60617,
g60621, g6063, g60637, g60641, g60642, g60644, g60652, g60657, g60660, g60661, g60662, g60667, g60672, g60677, g60678, g60684, g60686, g60691, g60697, g60705, g60712, g60713, g60715, g60717, g60721,
g60725, g60727, g6073, g60730, g60731, g60735, g60740, g60743, g60748, g60752, g6076, g60770, g60779, g6078, g60795, g60810, g60811, g60827, g6083, g60830, g60831, g60833, g60834, g6084, g60844,
g60852, g60858, g60868, g6087, g60872, g60874, g60881, g60886, g6089, g60894, g60901, g60903, g60907, g60909, g60910, g60918, g6092, g60926, g6093, g60935, g60939, g60944, g60945, g60947, g60948,
g60955, g60967, g60975, g60988, g60989, g60991, g60993, g61002, g61007, g61008, g61017, g61018, g61022, g61023, g61042, g61053, g61055, g61060, g61064, g61069, g61070, g61071, g61076, g6109, g61091,
g61092, g61093, g61113, g61114, g61117, g6112, g61123, g61130, g61132, g61134, g61139, g61144, g61147, g61151, g61153, g61159, g6116, g61168, g61169, g6117, g61172, g61174, g61183, g61192, g61194,
g6120, g61203, g61208, g61223, g61224, g61227, g61235, g61236, g61237, g61238, g61239, g61247, g61249, g61251, g61252, g61253, g61254, g61260, g61273, g6129, g61297, g613, g6130, g61307, g61308,
g61315, g61322, g61323, g61327, g6133, g61331, g61332, g61336, g61337, g6134, g61351, g61356, g61368, g61369, g6137, g61374, g61384, g61389, g61391, g61392, g61393, g61395, g614, g61406, g61408,
g61415, g61424, g61438, g6145, g61457, g61458, g61471, g61475, g61478, g6148, g6149, g61496, g6150, g61502, g61515, g61528, g61529, g61542, g61549, g61553, g6156, g61563, g61564, g61565, g61566,
g6157, g61570, g61573, g61574, g61581, g61595, g61597, g61601, g61605, g61613, g61615, g61617, g61619, g61620, g61626, g61628, g61630, g6164, g61646, g61647, g6166, g61660, g61662, g61672, g61685,
g61687, g61688, g61692, g61695, g61696, g617, g6171, g61714, g61722, g61728, g61732, g61741, g61743, g61753, g6177, g61771, g61776, g6178, g61786, g61789, g61795, g61809, g61815, g61823, g61824,
g6183, g61830, g61836, g61839, g61841, g61842, g61843, g61844, g61847, g61860, g61865, g61871, g61877, g61881, g61885, g61897, g61901, g61911, g61919, g61924, g61925, g61930, g61932, g61935, g61947,
g61967, g61973, g61984, g61991, g61993, g6200, g62003, g62004, g62006, g62008, g62011, g62016, g62022, g62048, g62050, g62064, g62069, g62070, g62072, g62074, g62076, g62085, g62088, g62104, g62114,
g62118, g62122, g62123, g62128, g62132, g62133, g62137, g62138, g6214, g62141, g62146, g62155, g62159, g62162, g62164, g62167, g62172, g62174, g62186, g6219, g6220, g6221, g62214, g6222, g62233,
g62234, g62235, g62237, g62239, g62242, g62244, g62250, g62256, g62259, g62269, g6227, g62283, g62288, g62290, g62295, g6230, g62305, g62306, g62310, g62315, g62320, g62327, g62334, g62337, g62339,
g62346, g62349, g62356, g62362, g62365, g62371, g62393, g62407, g62414, g62417, g62421, g62427, g62440, g62445, g6245, g62451, g6246, g6247, g62470, g62476, g62477, g62491, g62493, g6250, g62503,
g62532, g62533, g62542, g62549, g62556, g6256, g62572, g62575, g62581, g62587, g62590, g62592, g62593, g62601, g62610, g6262, g62626, g6264, g62647, g62662, g62664, g6267, g62672, g62673, g62675,
g62677, g62683, g62684, g62699, g62709, g62711, g6272, g62720, g62722, g62723, g62733, g62737, g62746, g6275, g62753, g62762, g62773, g62784, g62794, g62799, g6280, g62800, g62814, g62815, g62821,
g62822, g62838, g6284, g62841, g62842, g62843, g62854, g62855, g6286, g62860, g62867, g62868, g62869, g6287, g62870, g62880, g62883, g62895, g62899, g62913, g6292, g62934, g62937, g62942, g6295,
g62953, g6296, g62962, g62966, g6297, g62993, g62994, g62996, g62997, g630, g6300, g63001, g63002, g63008, g63011, g63018, g63021, g63022, g6303, g63030, g63033, g63036, g63042, g63049, g63053,
g63070, g6308, g63081, g63082, g6309, g63096, g63099, g63107, g63122, g63126, g6313, g6314, g63143, g63160, g63162, g63164, g63166, g63167, g63169, g6317, g63177, g63180, g63184, g63198, g632
